Organism: Tuber magnatum. Proteins placed by automatic annotation (unreviewed entries).

Other members. Genes: C7212DRAFT_286817 (A0A317SCY8), C7212DRAFT_350713 (A0A317SZA0)

Pathway: protein neddylation (protein modification) in Tuber magnatum.
